# Sulfur metabolism - Neisseria gonorrhoeae NCCP11945
KEGG pathway ngk00920
Organism: Neisseria gonorrhoeae NCCP11945 (Prokaryotes > Bacteria > Betaproteobacteria > Neisseria)
Projected from a reference pathway through KEGG orthologs, so not all of it need apply to this organism.
Class: Metabolism > Energy metabolism

Sulfur is an essential element for life and the metabolism of organic sulfur compounds plays an important role in the global sulfur cycle. Sulfur occurs in various oxidation states ranging from +6 in sulfate to -2 in sulfide (H2S). Sulfate reduction can occur in both an energy consuming assimilatory pathway and an energy producing dissimilatory pathway. The assimilatory pathway, which is found in a wide range of organisms, produces reduced sulfur compounds for the biosynthesis of S-containing amino acids and does not lead to direct excretion of sulfide. In the dissimilatory pathway, which is restricted to obligatory anaerobic bacterial and archaeal lineages, sulfate (or sulfur) is the terminal electron acceptor of the respiratory chain producing large quantities of inorganic sulfide. Both pathways start from the activation of sulfate by reaction with ATP to form adenylyl sulfate (APS). In the assimilatory pathway APS is converted to 3'-phosphoadenylyl sulfate (PAPS) and then reduced to sulfite, and sulfite is further reduced to sulfide by the assimilatory sulfite reductase. In the dissimilatory pathway APS is directly reduced to sulfite, and sulfite is further reduced to sulfide by the dissimilatory sulfite reductase. The capacity for oxidation of sulfur is quite widespread among bacteria and archaea, comprising phototrophs and chemolithoautotrophs. The SOX (sulfur-oxidation) system is a well-known sulfur oxidation pathway and is found in both photosynthetic and non-photosynthetic sulfur-oxidizing bacteria. Green sulfur bacteria and purple sulfur bacteria carry out anoxygenic photosynthesis with reduced sulfur compounds such as sulfide and elemental sulfur, as well as thiosulfate (in some species with the SOX system), as the electron donor for photoautotrophic growth. In some chemolithoautotrophic sulfur oxidizers (such as Thiobacillus denitrificans), it has been suggested that dissimilatory sulfur reduction enzymes operate in the reverse direction, forming a sulfur oxidation pathway from sulfite to APS and then to sulfate.

Cysteine biosynthesis, serine => cysteine (module M00021, complete in this genome):
1) L-Serine => O-Acetyl-L-serine. L-Serine + Acetyl-CoA <=> O-Acetyl-L-serine + CoA (R00586, EC 2.3.1.30). Catalysed by serine O-acetyltransferase: NGK_1679.
2) O-Acetyl-L-serine + Hydrogen sulfide => L-Cysteine. O-Acetyl-L-serine + Hydrogen sulfide <=> L-Cysteine + Acetate (R00897, EC 2.5.1.47). Catalysed by cysteine synthase: NGK_0494.

Further reactions:
- Sulfate <=> Adenylyl sulfate. ATP + Sulfate <=> Diphosphate + Adenylyl sulfate (R00529, EC 2.7.7.4). Catalysed by sulfate adenylyltransferase subunit 1: NGK_1004.
- Sulfite <=> Hydrogen sulfide. Hydrogen sulfide + 3 NADP+ + 3 H2O <=> Sulfite + 3 NADPH + 3 H+ (R00858, EC 1.8.1.2). Catalysed by sulfite reductase (NADPH) flavoprotein alpha-component: NGK_1002, NGK_1003; sulfite reductase (NADPH) hemoprotein beta-component: NGK_1000.
- O-Succinyl-L-homoserine + Hydrogen sulfide => Succinate + L-Homocysteine. O-Succinyl-L-homoserine + Hydrogen sulfide <=> L-Homocysteine + Succinate (R01288, EC 2.5.1.48, 2.5.1.-). Catalysed by cystathionine gamma-synthase: NGK_0546; O-succinylhomoserine sulfhydrylase: NGK_2002.
- L-Homoserine => O-Succinyl-L-homoserine. Succinyl-CoA + L-Homoserine <=> CoA + O-Succinyl-L-homoserine (R01777, EC 2.3.1.46). Catalysed by homoserine O-acetyltransferase/O-succinyltransferase: NGK_0866.

Other genes on the map:
- NGK_0927: putative sulphate-binding protein [K02048]
- NGK_0928: Sulfate ABC transporter, periplasmic sulfate-binding protein [K02048]
- NGK_0617: sulfate ABC transporter, permease protein [K02046]
- NGK_0616: putative ABC transporter [K02047]
- NGK_0615: putative ABC transporter, ATP-binding protein [K02045; EC 7.3.2.3]

Modules complete in this genome:
- Cysteine biosynthesis, serine => cysteine (M00021)
